One subsystem of AGORA2 Yersinia kristensenii Y231, a genome-scale metabolic model of Yersinia kristensenii Y231, version 2.01: 3 reactions and 2 genes.

1. galactarate dehydratase, EC 4.2.1.42
   D-Galactarate → 5-Dehydro-4-deoxy-D-glucarate + H2O  (cytosol)
   Genes: Yersinia_kristensenii_Y231__.RAST.CDS.2145

2. 5-dehydro-4-deoxyglucarate aldolase, EC 4.1.2.20
   5-Dehydro-4-deoxy-D-glucarate → 2-Hydroxy-3-oxopropanoate + Pyruvate  (cytosol)
   Genes: Yersinia_kristensenii_Y231__.RAST.CDS.2149

3. 2-dehydro-3-deoxyglucarate aldolase (EC 4.1.2.20)
   2-Hydroxy-3-oxopropanoate + Pyruvate ⇌ 2-Dehydro-3-deoxy-D-glucarate  (cytosol)
   Genes: Yersinia_kristensenii_Y231__.RAST.CDS.2149

Subsystem: Ascorbate and aldarate metabolism